Organism: Mesonia algae. Proteins placed by automatic annotation (unreviewed entries).

Sub-pathway: UDP from UMP (UMPK route)
Step 1 of 1: UMP kinase (EC 2.7.4.22). Genes: pyrH (LX95_01419, A0A2W7I4H2)
  UMP + ATP = UDP + ADP [RHEA:24400]

Sub-pathway: CTP from UDP
Step 2 of 2: CTP synthase (glutamine hydrolyzing) (EC 6.3.4.2). Genes: pyrG (LX95_02300, A0A2W7HYZ4)
  UTP + L-glutamine + ATP + H2O = CTP + L-glutamate + ADP + phosphate + 2 H(+) [RHEA:26426]
  L-glutamine + H2O = L-glutamate + NH4(+) [RHEA:15889]
  UTP + NH4(+) + ATP = CTP + ADP + phosphate + 2 H(+) [RHEA:16597]

Pathway: CTP biosynthesis via de novo pathway (pyrimidine metabolism) in Mesonia algae.
